# Riboflavin metabolism - Gimesia aquarii
KEGG pathway gaw00740
Organism: Gimesia aquarii (Prokaryotes > Bacteria > Planctomycetota > Gimesia)
Genes are placed on KEGG's reference pathway by orthology. The organism may not use every step.
Only part of this genome's gene assignments is listed here.
Class: Metabolism > Metabolism of cofactors and vitamins

[Riboflavin biosynthesis, plants and bacteria, GTP => riboflavin/FMN/FAD (module M00125, partly present)]
1. GTP => 2,5-Diamino-6-(5-phospho-D-ribosylamino)pyrimidin-4(3H)-one. GTP + 4 H2O <=> Formate + 2,5-Diamino-6-(5-phospho-D-ribosylamino)pyrimidin-4(3H)-one + 2 Orthophosphate (R00425, EC 3.5.4.25). Catalysed by 3,4-dihydroxy 2-butanone 4-phosphate synthase / GTP cyclohydrolase II: ribBA (V144x_45990).
2. 2,5-Diamino-6-(5-phospho-D-ribosylamino)pyrimidin-4(3H)-one => 5-Amino-6-(5'-phosphoribosylamino)uracil. 2,5-Diamino-6-(5-phospho-D-ribosylamino)pyrimidin-4(3H)-one + H2O <=> 5-Amino-6-(5'-phosphoribosylamino)uracil + Ammonia (R03459, EC 3.5.4.26). Catalysed by diaminohydroxyphosphoribosylaminopyrimidine deaminase / 5-amino-6-(5-phosphoribosylamino)uracil reductase: ribD (V144x_01070).
3. 5-Amino-6-(5'-phosphoribosylamino)uracil => 5-Amino-6-(5'-phospho-D-ribitylamino)uracil. 5-Amino-6-(5'-phospho-D-ribitylamino)uracil + NADP+ <=> 5-Amino-6-(5'-phosphoribosylamino)uracil + NADPH + H+ (R03458, EC 1.1.1.193). Catalysed by diaminohydroxyphosphoribosylaminopyrimidine deaminase / 5-amino-6-(5-phosphoribosylamino)uracil reductase: ribD.
4. 5-Amino-6-(5'-phospho-D-ribitylamino)uracil => 5-Amino-6-(1-D-ribitylamino)uracil. Reaction R07280.
5. New starting compound: D-Ribulose 5-phosphate => L-3,4-Dihydroxybutan-2-one 4-phosphate. D-Ribulose 5-phosphate <=> L-3,4-Dihydroxybutan-2-one 4-phosphate + Formate (R07281, EC 4.1.99.12). Catalysed by 3,4-dihydroxy 2-butanone 4-phosphate synthase / GTP cyclohydrolase II: ribBA.
6. 5-Amino-6-(1-D-ribitylamino)uracil + L-3,4-Dihydroxybutan-2-one 4-phosphate => 6,7-Dimethyl-8-(D-ribityl)lumazine. 5-Amino-6-(1-D-ribitylamino)uracil + L-3,4-Dihydroxybutan-2-one 4-phosphate <=> 6,7-Dimethyl-8-(D-ribityl)lumazine + 2 H2O + Orthophosphate (R04457, EC 2.5.1.78). Catalysed by 6,7-dimethyl-8-ribityllumazine synthase: ribH (V144x_21110).
7. 6,7-Dimethyl-8-(D-ribityl)lumazine => Riboflavin. 2 6,7-Dimethyl-8-(D-ribityl)lumazine <=> Riboflavin + 5-Amino-6-(1-D-ribitylamino)uracil (R00066, EC 2.5.1.9). Catalysed by riboflavin synthase: ribE (V144x_03420).
8. Riboflavin => FMN. Reaction R00549.
9. FMN => FAD. Reaction R00161.

[Further reactions]
Dimethylallyl diphosphate => Dimethylallyl phosphate. Dimethylallyl diphosphate + H2O <=> Dimethylallyl phosphate + Orthophosphate (R12896, EC 3.6.1.-). Catalysed by ADP-ribose diphosphatase: nudF (V144x_21500).
